One subsystem of AGORA2 Paenibacillus ihuae GD6, a genome-scale metabolic model of Paenibacillus ihuae GD6, version 2.01: 13 reactions and 14 genes.
Reactions are grouped by the subsystem they have in other AGORA2 strains.

1. 3,4-Dihydroxy-2-butanone-4-phosphate synthase, EC 4.1.99.12
   D-ribulose 5-phosphate(2-) => 3,4-dihydroxy-2-butanone 4-phosphate + Formate + proton  (cytoplasm)
   Genes: (AQR02_RS09980 or AQR02_RS16475) and AQR02_RS16475

2. riboflavin synthase, EC 2.5.1.9
   4-(1-D-Ribitylamino)-5-aminouracil + 3,4-dihydroxy-2-butanone 4-phosphate => 6,7-Dimethyl-8-(1-D-ribityl)lumazine + 2 Water + hydrogenphosphate  (cytoplasm)
   Genes: AQR02_RS16470

3. riboflavin synthase, EC 2.5.1.9
   2 6,7-Dimethyl-8-(1-D-ribityl)lumazine => 4-(1-D-Ribitylamino)-5-aminouracil + Riboflavin  (cytoplasm)
   Genes: AQR02_RS16480

4. Riboflavin Kinase, EC 2.7.1.26
   ATP + Riboflavin => ADP + FMN + proton  (cytoplasm)

5. FMN Adenylyltransferase, EC 2.7.7.2
   ATP + FMN + proton => Flavin adenine dinucleotide oxidized + Diphosphate  (cytoplasm)

6. FMN reductase, EC 1.5.1.29
   FMN + proton + Nicotinamide adenine dinucleotide - reduced => Reduced FMN + Nicotinamide adenine dinucleotide  (cytoplasm)
   Genes: AQR02_RS25190

7. Ferroxidase, EC 1.16.3.1
   4 Fe2+ + 4 proton + O2 => 4 Fe3+ + 2 Water  (cytoplasm)
   Genes: AQR02_RS05755 or AQR02_RS00930

8. GTP cyclohydrolase II, EC 3.5.4.25
   GTP + 3 Water => 2,5-Diamino-6-hydroxy-4-(5-phosphoribosylamino)-pyrimidine + Formate + 2 proton + Diphosphate  (cytoplasm)
   Genes: AQR02_RS16475 or AQR02_RS09980

9. diaminohydroxyphosphoribosylaminopyrimidine deaminase, EC 3.5.4.26
   2,5-Diamino-6-hydroxy-4-(5-phosphoribosylamino)-pyrimidine + Water + proton => 5-Amino-6-(5-phosphoribosylamino)uracil + Ammonium  (cytoplasm)
   Genes: AQR02_RS16485 and AQR02_RS16485

10. 5-amino-6-(5-phosphoribosylamino)uracil reductase, EC 1.1.1.193
   5-Amino-6-(5-phosphoribosylamino)uracil + proton + Nicotinamide adenine dinucleotide phosphate - reduced => 5-Amino-6-(5-phosphoribitylamino)uracil + Nicotinamide adenine dinucleotide phosphate  (cytoplasm)
   Genes: AQR02_RS16485

11. pyrimidine phosphatase, EC 3.1.3.-
   5-Amino-6-(5-phosphoribitylamino)uracil + Water => 4-(1-D-Ribitylamino)-5-aminouracil + hydrogenphosphate  (cytoplasm)

12. GTP diphosphokinase, EC 2.7.6.5
   ATP + GTP => AMP + Guanosine 3-diphosphate 5-triphosphate + proton  (cytoplasm)
   Genes: AQR02_RS19370 or AQR02_RS25010 or AQR02_RS07455 or AQR02_RS07920

13. 5-Nucleotidase (dTMP), EC 3.1.3.35, 3.1.3.5, 3.1.3.89
   Water + NMN => hydrogenphosphate + N-Ribosylnicotinamide  (cytoplasm)
   Genes: AQR02_RS11705 or AQR02_RS25200

Genes: AQR02_RS16485, AQR02_RS09980, AQR02_RS16475, AQR02_RS05755, AQR02_RS00930, AQR02_RS25190, AQR02_RS19370, AQR02_RS25010, AQR02_RS07455, AQR02_RS07920, AQR02_RS11705, AQR02_RS25200, AQR02_RS16470, AQR02_RS16480

Subsystem: Vitamin B2 metabolism